Hydrogen sulfide biosynthesis in Xanthomarina maritima

Class: Sulfur metabolism. Proteins placed by automatic annotation (unreviewed entries).

Sub-pathway: sulfite from sulfate
Step 2 of 3: adenylyl-sulfate kinase (EC 2.7.1.25). Genes: cysC (FVF61_12800, A0A5D0G1N3)
  adenosine 5'-phosphosulfate + ATP = 3'-phosphoadenylyl sulfate + ADP + H(+) [RHEA:24152]
